GMP biosynthesis via salvage pathway in Roseibium hamelinense

Class: Purine metabolism. Proteins placed by automatic annotation (unreviewed entries).

Sub-pathway: GMP from guanine
Step 1 of 1: hypoxanthine phosphoribosyltransferase (EC 2.4.2.8); xanthine phosphoribosyltransferase (EC 2.4.2.22). Genes: gpt (JM93_01509, A0A562TBT7)
  IMP + diphosphate = hypoxanthine + 5-phospho-alpha-D-ribose 1-diphosphate [RHEA:17973]
  GMP + diphosphate = guanine + 5-phospho-alpha-D-ribose 1-diphosphate [RHEA:25424]
  XMP + diphosphate = xanthine + 5-phospho-alpha-D-ribose 1-diphosphate [RHEA:10800]
